Organism: Azotobacter chroococcum NCIMB 8003. Proteins placed by automatic annotation (unreviewed entries).

Sub-pathway: glutathione from L-cysteine and L-glutamate
Step 1 of 2: glutamate--cysteine ligase (EC 6.3.2.2). Genes: gshA (Achr_35930, A0A0C4WQP8)
  L-cysteine + L-glutamate + ATP = gamma-L-glutamyl-L-cysteine + ADP + phosphate + H(+) [RHEA:13285]
Step 2 of 2: glutathione synthase (EC 6.3.2.3). Genes: gshB (Achr_38340, A0A0C4WR97)
  gamma-L-glutamyl-L-cysteine + glycine + ATP = glutathione + ADP + phosphate + H(+) [RHEA:13557]

Pathway: glutathione biosynthesis (sulfur metabolism) in Azotobacter chroococcum NCIMB 8003.
